Protein modification > phosphorylation > bifunctional protein kinase and mRNA endoribonuclease (IRE)
Erigeron canadensis, MapMan bin assignment (PLAZA 5.0)

Identifier: 18.4.12
Parent bin: Protein modification > phosphorylation

Genes assigned to this bin (5):
ECA238G1625, ECA238G1949, ECA238G3056, ECA238G3544, ECA246G1616
